Organism: Petunia axillaris
Source: MapMan bin assignment (PLAZA 5.0)

Genes assigned to this bin (3):
- Peaxi162Scf00035g01717
- Peaxi162Scf00111g00715
- Peaxi162Scf00317g00118

MapMan bin: Photosynthesis > photorespiration > glycolate oxidase
Identifier: 1.3.2
Parent bin: Photosynthesis > photorespiration
